Citric acid cycle in Rhodococcus rhodochrous ATCC 21198
Subsystem of AGORA2 Rhodococcus rhodochrous ATCC 21198, a genome-scale metabolic model of Rhodococcus rhodochrous ATCC 21198, version 2.01. It holds 23 reactions and 27 genes.

reaction | equation | compartment | EC | gene rule | PMID
ACONTa: aconitase (half-reaction A, Citrate hydro-lyase) | Citrate <=> cis-Aconitate + Water | cytosol | 4.2.1.3 | g.214743.CDS.2322 and g.214743.CDS.2322 | -
ACONTb: aconitase (half-reaction B, Isocitrate hydro-lyase) | cis-Aconitate + Water <=> Isocitrate | cytosol | 4.2.1.3 | g.214743.CDS.2322 and g.214743.CDS.2322 | -
ICL: Isocitrate lyase | Isocitrate => glyoxylate + Succinate | cytosol | 4.1.3.1 | g.214743.CDS.6082 | -
SUCD1: succinate dehydrogenase | Flavin adenine dinucleotide oxidized + Succinate <=> Flavin adenine dinucleotide reduced + Fumarate | cytosol | 1.3.5.2 | g.214743.CDS.4935 or g.214743.CDS.4323 or (unknown gene and (g.214743.CDS.2348 or g.214743.CDS.4120) and (g.214743.CDS.2073 or g.214743.CDS.4080)) | -
FRD2: fumarate reductase | Fumarate + Menaquinol 8 => Menaquinone 8 + Succinate | cytosol | 1.3.99.1 | (g.214743.CDS.4120 or g.214743.CDS.2348) or (unknown gene and g.214743.CDS.4323 and unknown gene and g.214743.CDS.4935 and unknown genes or ((g.214743.CDS.4080 or g.214743.CDS.2073) and (g.214743.CDS.2348 or g.214743.CDS.4120)) | -
MDH3: Malate dehydrogenase (menaquinone 8 as acceptor) | L-malate + Menaquinone 8 => Menaquinol 8 + Oxaloacetate | cytosol | 1.1.5.4 | g.214743.CDS.3881 | -
MDH: Malate Dehydrogenase | L-malate + Nicotinamide adenine dinucleotide <=> proton + Nicotinamide adenine dinucleotide - reduced + Oxaloacetate | cytosol | 1.1.1.299, 1.1.1.37 | g.214743.CDS.1067 or g.214743.CDS.1067 | -
OAACLi: ITP oxaloacetate carboxy lyase adding ITP phosphoenolpyruvate forming, irreversible | ITP(3-) + Oxaloacetate => Carbon dioxide + IDP(3-) + Phosphoenolpyruvate | cytosol | - | g.214743.CDS.4150 | -
OAASr: Oxaloacetate synthase, reversible | Citrate + Coenzyme A + proton <=> Acetyl-CoA + Water + Oxaloacetate | cytosol | 2.3.3.1, 2.3.3.3, 4.1.3.7 | (g.214743.CDS.1004 or g.214743.CDS.1822) or g.214743.CDS.4269 | -
SUCDi: succinate dehydrogenase (irreversible) | Ubiquinone-8 + Succinate => Fumarate + Ubiquinol-8 | cytosol | 1.3.5.2 | (g.214743.CDS.2348 or g.214743.CDS.4120) or (g.214743.CDS.4323 and unknown genes and g.214743.CDS.4935 and unknown genes or ((g.214743.CDS.2073 or g.214743.CDS.4080) and (g.214743.CDS.4120 or g.214743.CDS.2348)) | -
FRD3: fumarate reductase | 2-Demethylmenaquinol 8 + Fumarate => 2-Demethylmenaquinone 8 + Succinate | cytosol | 1.3.99.1 | (g.214743.CDS.2348 or g.214743.CDS.4120) or (g.214743.CDS.4935 and unknown genes and g.214743.CDS.4323 and unknown genes or ((g.214743.CDS.2348 or g.214743.CDS.4120) and (g.214743.CDS.4080 or g.214743.CDS.2073)) | -
SUCOAS: succinyl-CoA synthetase (ADP-forming) | ATP + Coenzyme A + Succinate <=> ADP + hydrogenphosphate + Succinyl-CoA | cytosol | 6.2.1.5 | g.214743.CDS.1279 and g.214743.CDS.1158 | -
OOR2r: 2-oxoglutarate synthase (rev) | Carbon dioxide + Reduced ferredoxin + Succinyl-CoA <=> 2-Oxoglutarate + Coenzyme A + Oxidized ferredoxin + proton | cytosol | 1.2.7.3 | g.214743.CDS.5377 or g.214743.CDS.4962 | -
r0163c: 2-oxoglutarate dehydrogenase | 2-Oxoglutarate + proton + Thiamine diphosphate => 3-Carboxy-1-hydroxypropyl-ThPP + Carbon dioxide | cytosol | 1.2.4.2 | g.214743.CDS.2296 | -
3CARLPDH: 3-Carboxy-1-hydroxypropyl-ThPP:lipoamide | 3-Carboxy-1-hydroxypropyl-ThPP + lipoamide <=> S-Succinyldihydrolipoamide + Thiamine diphosphate | cytosol | 1.2.4.2 | g.214743.CDS.2296 | -
r0556ci: succinyl-CoA:enzyme N6-(dihydrolipoyl)lysine S-succinyltransferase, irreversible | dihydrolipoamide + Succinyl-CoA => S-Succinyldihydrolipoamide + Coenzyme A | cytosol | - | g.214743.CDS.2296 | -
FRD7: fumarate reductase | Fumarate + Ubiquinol-8 => Ubiquinone-8 + Succinate | cytosol | 1.3.99.1 | - | -
FUM: Fumarase | Fumarate + Water <=> L-malate | cytosol | 4.2.1.2 | g.214743.CDS.2187 or g.214743.CDS.3633 | -
MALFADOi: (S)-Malate:FAD oxidoreductase, irreversible | Flavin adenine dinucleotide oxidized + L-malate => Flavin adenine dinucleotide reduced + Oxaloacetate | cytosol | - | g.214743.CDS.3881 | -
MDH2: Malate dehydrogenase (ubiquinone 8 as acceptor) | L-malate + Ubiquinone-8 => Oxaloacetate + Ubiquinol-8 | cytosol | 1.1.5.4 | g.214743.CDS.3881 | -
CITL: Citrate Lyase | Citrate => Acetate + Oxaloacetate | cytosol | 4.1.3.6 | g.214743.CDS.3420 or g.214743.CDS.3200 or g.214743.CDS.5717 or g.214743.CDS.3623 or g.214743.CDS.3484 | -
PC: pyruvate carboxylase | ATP + Bicarbonate + Pyruvate => ADP + proton + Oxaloacetate + hydrogenphosphate | cytosol | 6.4.1.1 | g.214743.CDS.844 | -
SUCD4: succinate dehyrdogenase | Flavin adenine dinucleotide reduced + Ubiquinone-8 <=> Flavin adenine dinucleotide oxidized + Ubiquinol-8 | cytosol | 1.3.99.1 | ((g.214743.CDS.2073 or g.214743.CDS.4080) and (g.214743.CDS.4120 or g.214743.CDS.2348)) or g.214743.CDS.4935 or g.214743.CDS.4323 | -